Organism: Bombus bifarius. Proteins placed by automatic annotation (unreviewed entries).

Sub-pathway: acetoacetyl-CoA from succinyl-CoA
Step 1 of 1: 3-oxoacid CoA-transferase (EC 2.8.3.5). Genes: LOC117217152 (A0A6P8NGQ6)
  a 3-oxo acid + succinyl-CoA = a 3-oxoacyl-CoA + succinate [RHEA:24564]

Pathway: succinyl-CoA degradation (ketone metabolism) in Bombus bifarius.
